Organism: Aquilegia oxysepala
Source: MapMan bin assignment (PLAZA 5.0)

Genes assigned to this bin (1):
- Aqoxy6G03049

MapMan bin: Protein biosynthesis > ribosome biogenesis > large ribosomal subunit (LSU) > LSU processome > pre-60S ribosomal subunit nuclear assembly > PES-BOP1-WDR12 (PeBoW) complex > component BOP1
Identifier: 17.1.2.2.1.10.2
Parent bin: Protein biosynthesis > ribosome biogenesis > large ribosomal subunit (LSU) > LSU processome > pre-60S ribosomal subunit nuclear assembly > PES-BOP1-WDR12 (PeBoW) complex
